Pathway: Exopolysaccharide biosynthesis - Mucisphaera calidilacus
KEGG pathway mcad00543
Organism: Mucisphaera calidilacus (Prokaryotes > Bacteria > Planctomycetota > Mucisphaera)
Genes are placed on KEGG's reference pathway by orthology. The organism may not use every step.
Class: Metabolism > Glycan biosynthesis and metabolism

Genes
- Pan265_25910: putative glycosyl transferase [K03208]
- maa_2 (Pan265_25970): Maltose O-acetyltransferase [K03818; EC 2.3.1.-]
- Pan265_00750: WecA-like glycosyltransferase [K02851; EC 2.7.8.33, 2.7.8.35]
- Pan265_17960: WecA-like glycosyltransferase [K02851; EC 2.7.8.33, 2.7.8.35]
- patA_4 (Pan265_25820): Peptidoglycan O-acetyltransferase [K19294]
- cysE_1 (Pan265_08120): Serine acetyltransferase [K00640; EC 2.3.1.30]
- cysE_2 (Pan265_28590): Serine acetyltransferase [K00640; EC 2.3.1.30]
